Organism: Aegilops tauschii
Source: PlantRegMap
Method: promoter scan with the factor's binding motif, no further support

Genes with the motif in their promoter (578):
F775_42900, F775_32907, F775_22129, F775_28380, F775_14205, EPlATAG00000000360, F775_09235, F775_28973, EPlATAG00000000123, F775_10289, EPlATAG00000000048, F775_27008, F775_31665, F775_32593, EPlATAG00000010029, F775_01044, F775_30861, F775_01225, F775_33044, F775_16506, F775_14082, EPlATAG00000002187, F775_08137, F775_24910, F775_30549,
F775_04437, F775_06349, F775_14752, F775_30068, F775_20684, F775_31468, F775_29040, F775_10157, F775_18453, F775_09555, F775_07599, F775_29196, F775_17717, F775_07755, F775_06460, F775_10895, F775_23096, F775_23801, F775_14101, F775_10543, F775_30523, F775_17763, F775_26945, F775_15895, F775_00979,
F775_20175, EPlATAG00000000074, F775_20137, F775_13060, F775_30699, EPlATAG00000010064, F775_26644, F775_52294, EPlATAG00000002812, F775_13422, F775_28150, F775_01277, F775_33069, F775_10365, F775_28865, F775_00695, EPlATAG00000001861, F775_11290, F775_24367, F775_24903, F775_15344, F775_20892, F775_16266, F775_32832, F775_10405,
F775_31651, F775_43853, F775_11260, F775_19247, F775_09227, F775_21280, F775_16863, F775_03486, F775_21464, F775_03335, F775_24201, F775_16647, F775_22795, F775_20643, F775_12591, F775_21296, F775_01055, F775_10274, F775_30183, F775_14483, F775_28405, F775_22404, F775_28073, EPlATAG00000001651, F775_21013,
F775_04302, F775_21512, F775_21865, F775_08318, F775_29134, F775_21396, F775_16892, EPlATAG00000002738, F775_05733, EPlATAG00000001535, F775_31782, F775_00030, F775_29398, F775_07804, F775_07632, F775_28545, F775_24720, F775_17798, F775_14240, F775_08669, F775_19872, F775_21019, F775_24091, EPlATAG00000000078, F775_23365,
F775_21948, F775_25737, F775_15701, F775_13927, F775_12871, F775_10200, F775_25513, F775_20024, F775_31413, F775_42988, F775_11742, F775_43901, F775_06166, F775_42632, F775_17665, F775_13029, F775_14290, F775_18975, F775_16615, F775_05629, F775_32917, F775_25699, F775_06090, F775_29339, F775_25397,
F775_07655, F775_00528, F775_10682, F775_07940, F775_02004, F775_24392, F775_18962, F775_04528, F775_13926, F775_31426, EPlATAG00000002943, F775_14247, EPlATAG00000002445, F775_11782, F775_43534, F775_04929, F775_15303, EPlATAG00000000288, F775_23207, F775_18796, F775_28848, F775_00689, F775_52274, F775_07613, F775_23078,
F775_52540, F775_25191, F775_22309, EPlATAG00000001891, F775_29804, F775_27198, F775_21133, F775_01836, F775_32665, F775_24276, F775_29813, F775_28096, F775_03008, F775_31461, F775_06853, EPlATAG00000001409, F775_21907, F775_42455, F775_11919, F775_23141, F775_26080, F775_08932, F775_09746, EPlATAG00000000337, F775_13879,
F775_25065, F775_19044, F775_02505, F775_17537, F775_25805, F775_18877, F775_03809, EPlATAG00000002920, F775_23658, F775_11374, F775_12086, F775_21741, EPlATAG00000002218, F775_22899, F775_04889, F775_02655, F775_01717, F775_12977, F775_16185, F775_25455, F775_28869, F775_24314, F775_21418, F775_15006, F775_28440,
F775_21672, F775_18266, F775_09582, F775_05495, EPlATAG00000010005, F775_03336, F775_09734, F775_52131, EPlATAG00000000952, F775_29728, F775_02206, F775_16205, F775_43018, F775_28463, F775_19262, F775_14012, F775_43444, F775_15544, F775_20027, F775_07956, EPlATAG00000000184, F775_06803, F775_25688, F775_03196, F775_11006,
EPlATAG00000000011, F775_16319, F775_29371, F775_07145, EPlATAG00000001145, F775_00210, F775_43087, F775_42478, F775_07233, F775_17869, F775_11503, EPlATAG00000010003, F775_16899, F775_11649, F775_22807, F775_16574, F775_10958, F775_14961, F775_03058, F775_05233, F775_06739, F775_00736, F775_43133, F775_28829, F775_03515,
F775_16233, F775_22700, F775_10112, F775_09034, EPlATAG00000001962, F775_03803, F775_17214, F775_26659, F775_23085, F775_28187, F775_21675, F775_12815, F775_28051, F775_19239, EPlATAG00000001087, F775_24728, EPlATAG00000002962, F775_07639, F775_23701, F775_27044, F775_09650, F775_07475, F775_11508, F775_16971, F775_16549,
F775_16454, F775_08480, EPlATAG00000002379, F775_28809, F775_14660, EPlATAG00000010020, F775_17536, F775_07977, F775_15909, F775_24471, F775_02822, EPlATAG00000000298, F775_21294, F775_27210, F775_01306, F775_25478, F775_10939, EPlATAG00000002998, F775_05873, F775_33121, F775_13554, F775_07819, F775_14831, F775_32066, F775_43041,
F775_32586, F775_11222, F775_26943, F775_26595, F775_10734, F775_05187, F775_25411, F775_05484, F775_06419, EPlATAG00000001658, F775_16889, F775_15921, F775_01881, F775_00997, F775_08445, F775_00320, EPlATAG00000002746, F775_33220, F775_24408, F775_28046, F775_23482, F775_05641, F775_00430, F775_24141, F775_42626,
F775_18633, F775_15225, F775_25442, F775_21882, EPlATAG00000000083, F775_14503, F775_01038, F775_43453, F775_24293, F775_10102, F775_15307, F775_11640, F775_04196, F775_07340, F775_15449, F775_08592, F775_32491, F775_10222, F775_30115, F775_04475, F775_04240, F775_09443, F775_02671, F775_00788, F775_32623,
F775_00680, F775_15452, F775_15760, EPlATAG00000001126, F775_22133, F775_06408, F775_20277, F775_06617, F775_08046, F775_26177, F775_16732, EPlATAG00000001150, F775_43523, F775_24326, F775_21478, F775_10369, F775_04783, F775_28684, F775_16748, F775_16340, F775_42531, F775_23095, F775_07080, F775_18149, F775_02520,
F775_20224, F775_04078, F775_26285, F775_27818, F775_07595, EPlATAG00000000844, F775_04766, F775_08287, F775_05637, F775_12202, F775_02628, EPlATAG00000000408, F775_26456, F775_16669, EPlATAG00000000671, F775_03826, F775_22411, F775_28994, F775_05257, F775_11422, F775_24551, EPlATAG00000002181, F775_06667, F775_27427, F775_13520,
EPlATAG00000001551, F775_17748, F775_29615, F775_29874, F775_30854, F775_30408, F775_10531, F775_00259, F775_07997, F775_13400, F775_08823, F775_32049, F775_31001, F775_20461, F775_11574, F775_10118, F775_43141, EPlATAG00000002947, F775_07313, F775_00527, F775_17773, F775_28294, F775_17364, F775_17121, F775_15875,
F775_11922, F775_14025, F775_02707, F775_07451, F775_21539, F775_03721, F775_15229, F775_03595, F775_19679, F775_06731, F775_24659, F775_07474, F775_05003, F775_22307, F775_25330, F775_27486, F775_18607, F775_23090, F775_52642, F775_07443, F775_05588, F775_10389, F775_14057, F775_43304, F775_11679,
F775_26089, F775_32836, F775_18966, F775_27070, F775_33005, F775_11628, F775_26607, F775_06134, F775_23542, F775_42399, F775_24125, F775_01942, F775_18279, F775_25617, F775_07701, F775_18423, F775_23347, F775_32612, F775_30618, EPlATAG00000001224, F775_32653, EPlATAG00000000836, F775_08849, F775_15104, F775_52606,
F775_25694, F775_02200, F775_30902, F775_02386, F775_07106, F775_25723, F775_21452, F775_00501, EPlATAG00000002792, F775_16116, F775_26585, F775_27062, F775_26632, F775_52197, F775_09958, F775_22615, F775_08918, EPlATAG00000002786, F775_13403, F775_03495, F775_23697, F775_09839, F775_01600, F775_02590, F775_10266,
F775_00130, EPlATAG00000001778, F775_31156, F775_10422, F775_42401, F775_14841, EPlATAG00000000620, F775_27140, F775_27611, F775_07221, F775_32357, F775_10424, F775_12945, F775_19605, F775_09881, F775_20006, F775_52412, F775_02682, F775_07707, F775_43124, F775_23119, F775_22327, F775_20098, F775_43733, F775_12076,
F775_28912, F775_21693, F775_18017, F775_52304, EPlATAG00000000001, F775_29873, F775_28931, F775_00569, F775_29506, F775_20011, F775_09715, F775_24820, F775_00073, F775_08737, F775_24235, F775_31047, F775_23965, F775_06964, F775_52452, F775_21904, F775_22896, F775_19379, F775_00089, F775_02067, F775_33233,
F775_07920, F775_01691, F775_03280

Regulon: F775_31191 targets
